# Ascorbate and aldarate metabolism - Chitinophaga filiformis
KEGG pathway cfil00053
Organism: Chitinophaga filiformis (Prokaryotes > Bacteria > Bacteroidota > Chitinophaga)
The steps and any description are KEGG's general ones. This genome's genes are matched to them by orthology.
Class: Metabolism > Carbohydrate metabolism

## Reactions
* UDP-glucose => UDP-glucuronate. UDP-glucose + H2O + 2 NAD+ <=> UDP-glucuronate + 2 NADH + 2 H+ (R00286, EC 1.1.1.22). Catalysed by UDPglucose 6-dehydrogenase: MYF79_07605, MYF79_11665.
* L-Gulonate <=> L-Gulono-1,4-lactone. L-Gulono-1,4-lactone + H2O <=> L-Gulonate (R02933, EC 3.1.1.17). Catalysed by gluconolactonase: MYF79_16495.
* L-Ribulose 5-phosphate <=> D-Xylulose 5-phosphate (R05850, EC 5.1.3.4). Catalysed by L-ribulose-5-phosphate 4-epimerase: MYF79_18110.
* myo-Inositol => D-Glucuronate. myo-Inositol + Oxygen <=> D-Glucuronate + H2O (R01184, EC 1.13.99.1). Catalysed by inositol oxygenase: MYF79_15920.
* D-Glucuronolactone <=> D-Glucarate. D-Glucuronolactone + NAD+ + 2 H2O <=> D-Glucarate + NADH + H+ (R02957, EC 1.2.1.3). Catalysed by aldehyde dehydrogenase (NAD+): MYF79_07760.
* 2,5-Dioxopentanoate <=> 2-Oxoglutarate. 2,5-Dioxopentanoate + NADP+ + H2O <=> 2-Oxoglutarate + NADPH + H+ (R00264, EC 1.2.1.26, 1.2.1.3). Catalysed by aldehyde dehydrogenase (NAD+): MYF79_07760; 2,5-dioxopentanoate dehydrogenase: MYF79_23425.
